UDP-alpha-D-xylose biosynthesis in Ganoderma sinense ZZ0214-1

Class: Nucleotide-sugar biosynthesis. Proteins placed by automatic annotation (unreviewed entries).

Sub-pathway: UDP-alpha-D-xylose from UDP-alpha-D-glucuronate
Step 1 of 1: UDP-glucuronate decarboxylase (EC 4.1.1.35). Genes: GSI_00377 (A0A2G8SSX9)
  UDP-alpha-D-glucuronate + H(+) = UDP-alpha-D-xylose + CO2 [RHEA:23916]
